# Alanine, aspartate and glutamate metabolism - Natrinema longum
KEGG pathway hlo00250
Organism: Natrinema longum (Prokaryotes > Archaea > Methanobacteriota > Natrinema)
Genes are placed on KEGG's reference pathway by orthology. The organism may not use every step.
Class: Metabolism > Amino acid metabolism

GABA (gamma-Aminobutyrate) shunt (module M00027, partly present):
1) L-Glutamate => 4-Aminobutanoate. Reaction R00261. No gene is listed for this step.
2) 4-Aminobutanoate <=> Succinate semialdehyde. 4-Aminobutanoate + 2-Oxoglutarate <=> Succinate semialdehyde + L-Glutamate (R01648, EC 2.6.1.19). Catalysed by 4-aminobutyrate aminotransferase: J0X27_13540.
3) Succinate semialdehyde => Succinate. Succinate semialdehyde + NAD+ + H2O <=> Succinate + NADH + H+ (R00713, EC 1.2.1.16). Catalysed by succinate-semialdehyde dehydrogenase / glutarate-semialdehyde dehydrogenase: J0X27_08715, J0X27_16440. Alternatively: Succinate semialdehyde + NADP+ + H2O <=> Succinate + NADPH + H+ (R00714, EC 1.2.1.16, 1.2.1.79). Catalysed by succinate-semialdehyde dehydrogenase / glutarate-semialdehyde dehydrogenase: J0X27_08715, J0X27_16440.

Further reactions:
L-Glutamate <=> Ammonia + 2-Oxoglutarate. L-Glutamate + NAD+ + H2O <=> 2-Oxoglutarate + Ammonia + NADH + H+ (R00243, EC 1.4.1.3). Catalysed by glutamate dehydrogenase (NAD(P)+): J0X27_13505, J0X27_16940.
L-Glutamate <=> Ammonia + 2-Oxoglutarate. L-Glutamate + NADP+ + H2O <=> 2-Oxoglutarate + Ammonia + NADPH + H+ (R00248, EC 1.4.1.3). Catalysed by glutamate dehydrogenase (NAD(P)+): J0X27_13505, J0X27_16940.
L-Glutamate => L-Glutamine. ATP + L-Glutamate + Ammonia <=> ADP + Orthophosphate + L-Glutamine (R00253, EC 6.3.1.2). Catalysed by glutamine synthetase: glnA (J0X27_06870), glnA (J0X27_13950).
L-Glutamine => Ammonia + L-Glutamate. L-Glutamine + H2O <=> L-Glutamate + Ammonia (R00256, EC 3.5.1.2, 6.3.5.5). Catalysed by carbamoyl-phosphate synthase large subunit: carB (J0X27_07095); carbamoyl-phosphate synthase small subunit: carA (J0X27_06585); phosphoribosylformylglycinamidine synthase subunit PurQ / glutaminase: purQ (J0X27_17560).
L-Glutamine => Carbamoyl phosphate. 2 ATP + L-Glutamine + HCO3- + H2O <=> 2 ADP + Orthophosphate + L-Glutamate + Carbamoyl phosphate (R00575, EC 6.3.5.5). Catalysed by carbamoyl-phosphate synthase large subunit: carB; carbamoyl-phosphate synthase small subunit: carA.
L-Glutamine => D-Glucosamine 6-phosphate. L-Glutamine + D-Fructose 6-phosphate <=> L-Glutamate + D-Glucosamine 6-phosphate (R00768, EC 2.6.1.16). Catalysed by glutamine---fructose-6-phosphate transaminase (isomerizing): glmS (J0X27_01980), glmS (J0X27_14400).
L-Glutamine => 5-Phosphoribosylamine. 5-Phosphoribosylamine + Diphosphate + L-Glutamate <=> L-Glutamine + 5-Phospho-alpha-D-ribose 1-diphosphate + H2O (R01072, EC 2.4.2.14). Catalysed by amidophosphoribosyltransferase: purF (J0X27_17645).
Pyruvate => L-Alanine. L-Alanine + NAD+ + H2O <=> Pyruvate + Ammonia + NADH + H+ (R00396, EC 1.4.1.1). Catalysed by alanine dehydrogenase: J0X27_10250.
L-Alanine => Pyruvate. L-Alanine + Glyoxylate <=> Pyruvate + Glycine (R00369, EC 2.6.1.44). Catalysed by alanine-glyoxylate transaminase / serine-glyoxylate transaminase / serine-pyruvate transaminase: J0X27_00870.
L-Aspartate <=> Oxaloacetate. L-Aspartate + 2-Oxoglutarate <=> Oxaloacetate + L-Glutamate (R00355, EC 2.6.1.1). Catalysed by aspartate aminotransferase: J0X27_01190, J0X27_03505.
L-Aspartate => Oxaloacetate. L-Aspartate + H2O + Oxygen <=> Oxaloacetate + Ammonia + Hydrogen peroxide (R00357, EC 1.4.3.16). Catalysed by L-aspartate oxidase: J0X27_10465.
L-Aspartate <=> L-Asparagine. ATP + L-Aspartate + L-Glutamine + H2O <=> AMP + Diphosphate + L-Asparagine + L-Glutamate (R00578, EC 6.3.5.4). Catalysed by asparagine synthase (glutamine-hydrolysing): J0X27_16005.
L-Aspartate => N6-(1,2-Dicarboxyethyl)-AMP. GTP + IMP + L-Aspartate <=> GDP + Orthophosphate + N6-(1,2-Dicarboxyethyl)-AMP (R01135, EC 6.3.4.4). Catalysed by adenylosuccinate synthase: J0X27_12715.
N6-(1,2-Dicarboxyethyl)-AMP => Fumarate. N6-(1,2-Dicarboxyethyl)-AMP <=> Fumarate + AMP (R01083, EC 4.3.2.2). Catalysed by adenylosuccinate lyase: purB (J0X27_10085).
L-Aspartate => N-Carbamoyl-L-aspartate. Carbamoyl phosphate + L-Aspartate <=> Orthophosphate + N-Carbamoyl-L-aspartate (R01397, EC 2.1.3.2). Catalysed by aspartate carbamoyltransferase catalytic subunit: pyrB (J0X27_15675); aspartate carbamoyltransferase regulatory subunit: J0X27_15670.
L-Aspartate => N-(L-Arginino)succinate. ATP + L-Citrulline + L-Aspartate <=> AMP + Diphosphate + N-(L-Arginino)succinate (R01954, EC 6.3.4.5). Catalysed by argininosuccinate synthase: J0X27_11145.
N-(L-Arginino)succinate => Fumarate. N-(L-Arginino)succinate <=> Fumarate + L-Arginine (R01086, EC 4.3.2.1). Catalysed by argininosuccinate lyase: argH (J0X27_11140).
